# Signaling pathways regulating pluripotency of stem cells - Pteropus alecto (black flying fox)
KEGG pathway pale04550
Organism: Pteropus alecto (black flying fox) (Eukaryotes > Animals > Mammals > Chiroptera)
The steps and any description are KEGG's general ones. This genome's genes are matched to them by orthology.
Class: Cellular Processes > Cellular community - eukaryotes

Interactions and regulation (reference wiring, genes placed by orthology)
  LIF activates LIFR/IL6ST.
  LIFR/IL6ST activates JAK1/JAK2/JAK3, GRB2 and PIK3CB group (PIK3CB, PIK3CA, PIK3CD, PIK3R1, PIK3R2, 102891637 [PIK3R1_2_3]).
  PIK3CB group indirectly activates AKT3/AKT1/AKT2.
  GRB2 indirectly activates MAP2K1/MAP2K2.
  MAP2K1/MAP2K2 activates MAPK3/MAPK1 by phosphorylation.
  MAPK3/MAPK1 inhibits TBX3.
  TBX3 induces expression of NANOG.
  NANOG induces expression of POU5F1.
  POU5F1 induces expression of SOX2.
  SOX2 induces expression of NANOG.
  JAK1/JAK2/JAK3 activates STAT3.
  STAT3 induces expression of KLF4 and MYC.
  KLF4 induces expression of SOX2.
  INHBA group (INHBA, INHBB, INHBC, INHBE) activates ACVR1B group (ACVR1B, ACVR1C, ACVR2A, ACVR2B).
  ACVR1B group activates SMAD2/SMAD3.
  NODAL activates ACVR1B group.
  BMP4 activates BMPR1A group (BMPR1A, BMPR1B, ACVR1, BMPR2).
  BMPR1A group activates SMAD1/SMAD5/SMAD9.
  BMPR1A group indirectly inhibits MAPK3/MAPK1 and MAPK13 group (MAPK13, MAPK11, MAPK12, MAPK14).
  SMAD1/SMAD5/SMAD9 induces expression of DUSP9 and ID1/ID2/ID3.
  SMAD1/SMAD5/SMAD9 binds SMAD4.
  DUSP9 inhibits MAPK3/MAPK1.
  WNT1 group (WNT1, WNT2B, WNT2, WNT3, WNT3A, WNT4, WNT5B, WNT5A, WNT6, WNT7A, WNT7B, WNT8B, WNT8A, WNT9A, WNT10A, WNT10B, WNT11, WNT16, 102885223 [WNT9]) activates FZD2 group (FZD2, FZD3, FZD4, FZD8, FZD5, FZD6, FZD7, FZD1, FZD9, FZD10).
  FZD2 group activates DVL2/DVL1/DVL3.
  DVL2/DVL1/DVL3 inhibits GSK3B.
  GSK3B inhibits CTNNB1 by phosphorylation.
  CTNNB1 inhibits TCF3.
  TCF3 represses expression of ESRRB.
  The complex of APC/APC2 + AXIN1/AXIN2 + CTNNB1 activates TCF7.
  SMAD2/SMAD3 binds SMAD4.
  FGF2 activates FGFR1 group (FGFR1, FGFR2, FGFR3, FGFR4).
  FGFR1 group activates HRAS/KRAS/NRAS and PIK3CB group.
  HRAS/KRAS/NRAS activates RAF1.
  RAF1 activates MAP2K1/MAP2K2 by phosphorylation.
  IGF1 activates IGF1R.
  IGF1R activates PIK3CB group.
  WNT1 group activates FZD2 group.
  GSK3B inhibits MYC by phosphorylation.

Genes
  WNT2B (102880959): protein Wnt-2b isoform X1 [K00182]
  WNT2 (102885080): protein Wnt-2 [K00182]
  WNT3 (102877979): proto-oncogene Wnt-3 [K00312]
  WNT3A (102895795): protein Wnt-3a [K00312]
  WNT4 (102888866): protein Wnt-4 [K00408]
  WNT5B (102881682): protein Wnt-5b isoform X2 [K00444]
  WNT5A (102890342): protein Wnt-5a isoform X5 [K00444]
  WNT6 (102882368): protein Wnt-6 isoform X1 [K00445]
  WNT7A (102888597): protein Wnt-7a [K00572]
  WNT7B (102898026): protein Wnt-7b isoform X1 [K00572]
  WNT8B (102878209): protein Wnt-8b [K00714]
  WNT8A (102896480): protein Wnt-8a [K00714]
  PIK3CB (102880320): phosphatidylinositol 4,5-bisphosphate 3-kinase catalytic subunit beta isoform [K00922; EC 2.7.1.153]
  PIK3CA (102889227): phosphatidylinositol 4,5-bisphosphate 3-kinase catalytic subunit alpha isoform [K00922; EC 2.7.1.153]
  PIK3CD (102889576): LOW QUALITY PROTEIN: phosphatidylinositol 4,5-bisphosphate 3-kinase catalytic subunit delta isoform [K00922; EC 2.7.1.153]
  WNT9A (102884543): protein Wnt-9a [K01064]
  102885223: protein Wnt-9b [K01064]
  WNT10A (102882121): protein Wnt-10a [K01357]
  WNT10B (102888263): protein Wnt-10b [K01357]
  WNT11 (102877879): protein Wnt-11 [K01384]
  WNT16 (102882050): LOW QUALITY PROTEIN: protein Wnt-16 [K01558]
  APC (102880260): adenomatous polyposis coli protein isoform X3 [K02085]
  APC2 (102891886): adenomatous polyposis coli protein 2 [K02085]
  CTNNB1 (102880017): LOW QUALITY PROTEIN: catenin beta-1 [K02105]
  AXIN1 (102878657): axin-1 isoform X1 [K02157]
  FZD2 (102884150): frizzled-2 [K02235]
  FZD3 (102890038): frizzled-3 isoform X1 [K02329]
  DVL2 (102880039): segment polarity protein dishevelled homolog DVL-2 isoform X1 [K02353]
  DVL1 (102881158): segment polarity protein dishevelled homolog DVL-1 isoform X1 [K02353]
  DVL3 (102895469): segment polarity protein dishevelled homolog DVL-3 isoform X1 [K02353]
  FZD4 (102892989): LOW QUALITY PROTEIN: frizzled-4 [K02354]
  FZD8 (102877864): LOW QUALITY PROTEIN: frizzled-8 [K02375]
  FZD5 (102883426): LOW QUALITY PROTEIN: frizzled-5 [K02375]
  FZD6 (102890002): frizzled-6 [K02376]
  FZD7 (102880538): frizzled-7 [K02432]
  FZD1 (102895634): frizzled-1 [K02432]
  TCF7 (102885788): transcription factor 7 isoform X4 [K02620]
  PIK3R1 (102879163): phosphatidylinositol 3-kinase regulatory subunit alpha isoform X1 [K02649]
  PIK3R2 (102879453): phosphatidylinositol 3-kinase regulatory subunit beta [K02649]
  102891637: phosphoinositide-3-kinase regulatory subunit alpha/beta/delta [K02649]
  HRAS (102896270): GTPase HRas isoform X3 [K02833]
  FZD9 (102878169): frizzled-9 [K02842]
  FZD10 (102894135): frizzled-10 [K02842]
  GSK3B (102882441): glycogen synthase kinase-3 beta isoform X4 [K03083; EC 2.7.11.26]
  WNT1 (102888016): proto-oncogene Wnt-1 [K03209]
  FGFR1 (102898943): fibroblast growth factor receptor 1 isoform X9 [K04362; EC 2.7.10.1]
  GRB2 (102878822): growth factor receptor-bound protein 2 isoform X1 [K04364]
  RAF1 (102893439): RAF proto-oncogene serine/threonine-protein kinase isoform X1 [K04366; EC 2.7.11.1]
  MAP2K1 (102897122): dual specificity mitogen-activated protein kinase kinase 1 isoform X1 [K04368; EC 2.7.12.2]
  MAP2K2 (102879034): dual specificity mitogen-activated protein kinase kinase 2 [K04369; EC 2.7.12.2]
  MAPK3 (102885749): mitogen-activated protein kinase 3 [K04371; EC 2.7.11.24]
  MAPK1 (102895390): mitogen-activated protein kinase 1 [K04371; EC 2.7.11.24]
  MYC (102895524): myc proto-oncogene protein [K04377]
  AXIN2 (102885831): axin-2 [K04385]
  MAPK13 (102877720): mitogen-activated protein kinase 13 [K04441; EC 2.7.11.24]
  MAPK11 (102888602): mitogen-activated protein kinase 11 isoform X1 [K04441; EC 2.7.11.24]
  MAPK12 (102888845): mitogen-activated protein kinase 12 isoform X1 [K04441; EC 2.7.11.24]
  MAPK14 (102895900): mitogen-activated protein kinase 14 isoform X1 [K04441; EC 2.7.11.24]
  JAK2 (102882079): tyrosine-protein kinase JAK2 [K04447; EC 2.7.10.2]
  AKT3 (102879337): RAC-gamma serine/threonine-protein kinase isoform X1 [K04456; EC 2.7.11.1]
  AKT1 (102885144): RAC-alpha serine/threonine-protein kinase isoform X1 [K04456; EC 2.7.11.1]
  AKT2 (102898305): LOW QUALITY PROTEIN: RAC-beta serine/threonine-protein kinase [K04456; EC 2.7.11.1]
  SMAD2 (102893928): mothers against decapentaplegic homolog 2 [K04500]
  SMAD4 (102886521): mothers against decapentaplegic homolog 4 [K04501]
  BMP4 (102881920): bone morphogenetic protein 4 isoform X1 [K04662]
  NODAL (102891383): nodal homolog [K04666]
  INHBA (102878960): inhibin beta A chain [K04667]
  102889459: left-right determination factor [K04668]
  LEFTY1 (102890079): left-right determination factor [K04668]
  ACVR2A (102891559): activin receptor type-2A isoform X1 [K04670; EC 2.7.11.30]
  BMPR2 (102882003): bone morphogenetic protein receptor type-2 [K04671; EC 2.7.11.30]
  BMPR1A (102886920): bone morphogenetic protein receptor type-1A [K04673; EC 2.7.11.30]
  ACVR1 (102880880): activin receptor type-1 isoform X1 [K04675; EC 2.7.11.30]
  SMAD1 (102879136): mothers against decapentaplegic homolog 1 [K04676]
  ID1 (102887201): DNA-binding protein inhibitor ID-1 [K04680]
  STAT3 (102884374): LOW QUALITY PROTEIN: signal transducer and activator of transcription 3 [K04692]
  LIFR (102884262): leukemia inhibitory factor receptor isoform X1 [K05058]
  IL6ST (102880415): interleukin-6 receptor subunit beta isoform X1 [K05060]
  IGF1R (102885962): insulin-like growth factor 1 receptor [K05087; EC 2.7.10.1]
  FGFR2 (102882899): fibroblast growth factor receptor 2 isoform X8 [K05093; EC 2.7.10.1]
  FGFR3 (102878342): fibroblast growth factor receptor 3 [K05094; EC 2.7.10.1]
  FGFR4 (102879288): fibroblast growth factor receptor 4 isoform X3 [K05095; EC 2.7.10.1]
  LIF (102889191): leukemia inhibitory factor isoform X1 [K05419]
  IGF1 (102890331): insulin-like growth factor I isoform X3 [K05459]
  KRAS (102895590): GTPase KRas isoform X1 [K07827]
  NRAS (102885950): GTPase NRas isoform X2 [K07828]
  ONECUT1 (102880367): hepatocyte nuclear factor 6 [K08026]
  PAX6 (102877970): paired box protein Pax-6 isoform X2 [K08031]
  ESRRB (102893630): steroid hormone receptor ERR2 isoform X1 [K08553]
  TCF3 (102882010): transcription factor E2-alpha isoform X1 [K09063]
  HAND1 (102898644): heart- and neural crest derivatives-expressed protein 1 [K09071]
  NEUROG1 (102894528): LOW QUALITY PROTEIN: neurogenin-1 [K09081]
  REST (102879115): RE1-silencing transcription factor [K09222]
  HOXA1 (102882146): homeobox protein Hox-A1 isoform X1 [K09301]
  HOXD1 (102890681): homeobox protein Hox-D1 [K09301]
  HOXB1 (102898479): homeobox protein Hox-B1 [K09301]
  OTX1 (102879075): homeobox protein OTX1 [K09326]
  HESX1 (102887853): homeobox expressed in ES cells 1 [K09354]
  POU5F1 (102885434): POU domain, class 5, transcription factor 1 [K09367]
  ISL1 (102896694): insulin gene enhancer protein ISL-1 [K09370]
  ZFHX3 (102885824): LOW QUALITY PROTEIN: zinc finger homeobox protein 3 [K09378]
  NANOG (102879419): homeobox protein NANOG isoform X1 [K10164]
  TBX3 (102882132): T-box transcription factor TBX3 isoform X1 [K10177]
  RIF1 (102895439): telomere-associated protein RIF1 [K11138]
  JAK1 (102880365): tyrosine-protein kinase JAK1 isoform X1 [K11217; EC 2.7.10.2]
  JAK3 (102898620): tyrosine-protein kinase JAK3 [K11218; EC 2.7.10.2]
  KAT6A (102894002): histone acetyltransferase KAT6A isoform X1 [K11305; EC 2.3.1.48]
  BMI1 (102883452): polycomb complex protein BMI-1 [K11459]
  PCGF2 (102891743): polycomb group RING finger protein 2 isoform X1 [K11460]
  PCGF6 (102890265): polycomb group RING finger protein 6 [K11470]
  JARID2 (102888970): protein Jumonji [K11478]
  PCGF1 (102889288): polycomb group RING finger protein 1 isoform X2 [K11487]
  PCGF3 (102878929): polycomb group RING finger protein 3 isoform X2 [K11488]
  PCGF5 (102897578): polycomb group RING finger protein 5 isoform X1 [K11489]
  ACVR1B (102885131): activin receptor type-1B isoform X1 [K13567; EC 2.7.11.30]
  ACVR1C (102880288): activin receptor type-1C isoform X1 [K13568; EC 2.7.11.30]
  BMPR1B (102896177): bone morphogenetic protein receptor type-1B isoform X2 [K13578; EC 2.7.11.30]
  ACVR2B (102894735): activin receptor type-2B [K13596; EC 2.7.11.30]
  SMARCAD1 (102895398): SWI/SNF-related matrix-associated actin-dependent regulator of chromatin subfamily A containing DEAD/H box 1 isoform X2 [K14439; EC 5.6.2.-]
  MEIS1 (102896002): homeobox protein Meis1 isoform X1 [K15613]
  SMAD5 (102878188): mothers against decapentaplegic homolog 5 [K16790]
  SMAD9 (102889828): mothers against decapentaplegic homolog 9 [K16791]
  SOX2 (102887894): transcription factor SOX-2 [K16796]
  ID2 (102893403): DNA-binding protein inhibitor ID-2 [K17693]
  ID3 (102884207): DNA-binding protein inhibitor ID-3 [K17694]
  KLF4 (102888473): Krueppel-like factor 4 isoform X1 [K17846]
  MYF5 (102878273): myogenic factor 5 [K18484]
  ZIC3 (102883349): zinc finger protein ZIC 3 isoform X1 [K18487]
  DLX5 (102881900): homeobox protein DLX-5 [K18489]
  LHX5 (102881364): LIM/homeobox protein Lhx5 [K18493]
  FGF2 (107196088): fibroblast growth factor 2 [K18497]
  DUSP9 (102893170): dual specificity protein phosphatase 9 [K18498; EC 3.1.3.16, 3.1.3.48]
  SKIL (102881961): Ski-like protein [K18499]
  INHBB (102898787): inhibin beta B chain [K22687]
  INHBC (102888969): inhibin beta C chain [K22688]
  INHBE (102889220): inhibin beta E chain [K22689]
  SMAD3 (102895268): mothers against decapentaplegic homolog 3 [K23605]
